XMP biosynthesis via de novo pathway in Durio zibethinus

Class: Purine metabolism. Proteins placed by automatic annotation (unreviewed entries).

Sub-pathway: XMP from IMP
Step 1 of 1: IMP dehydrogenase (EC 1.1.1.205). Genes: LOC111287170 (A0A6P5XYF3)
  IMP + NAD(+) + H2O = XMP + NADH + H(+) [RHEA:11708]
